Pathway: Nitrogen metabolism - Aneurinibacillus thermoaerophilus
KEGG pathway athe00910
Organism: Aneurinibacillus thermoaerophilus (Prokaryotes > Bacteria > Bacilli > Aneurinibacillus)
Derived from the reference map by orthology, which does not show that the pathway is active here.
Class: Metabolism > Energy metabolism

The biological process of the nitrogen cycle is a complex interplay among different microorganisms catalyzing different reactions, where nitrogen is found in various oxidation states ranging from +5 in nitrate to -3 in ammonia. The core nitrogen cycle involves four reduction pathways and two oxidation pathways. Nitrogen fixation is the process of reducing atmospheric molecular nitrogen to ammonia, a biologically useful reduced form incorporated into amino acids and other vital compounds. The ability of fixing atmospheric nitrogen by the nitrogenase enzyme complex is present in restricted prokaryotes (diazotrophs). The other reduction pathways are assimilatory nitrate reduction and dissimilatory nitrate reduction both for conversion to ammonia, and denitrification. Denitrification is a respiration in which nitrate or nitrite is reduced as a terminal electron acceptor under low oxygen or anoxic conditions, producing gaseous nitrogen compounds (N2, NO and N2O) to the atmosphere. The two oxidation pathways are nitrification and anaerobic ammonium oxidation (anammox). Nitrification is the oxidation of ammonia (NH3) with oxygen into nitrite followed by the oxidation of nitrite into nitrate. The first step is performed by ammonia-oxidizing microorganisms (e.g., Nitrosomonas and Nitrosococcus) and the second step by nitrite-oxidizing microorganisms (e.g., Nitrobacter). Anammox is a biochemical process of oxidizing ammonium (NH4+) into dinitrogen gas (N2) using nitrite as an electron acceptor. It occurs in the anammoxosome, a membrane bound compartment inside the cytoplasm, of anammox bacteria (e.g., Planctomycetes).

## Reactions
  Nitrite => Ammonia. Ammonia + 2 H2O + 6 Oxidized ferredoxin <=> Nitrite + 6 Reduced ferredoxin + 6 H+ (R00790, EC 1.7.7.1). Catalysed by ferredoxin-nitrite reductase: K3F53_03310.
  Ammonia => L-Glutamine. ATP + L-Glutamate + Ammonia <=> ADP + Orthophosphate + L-Glutamine (R00253, EC 6.3.1.2). Catalysed by glutamine synthetase: glnA (K3F53_09955).
  L-Glutamate <=> Ammonia. L-Glutamate + NAD+ + H2O <=> 2-Oxoglutarate + Ammonia + NADH + H+ (R00243, EC 1.4.1.2). Catalysed by glutamate dehydrogenase: K3F53_06400, K3F53_18420.
  L-Glutamate <=> Ammonia. L-Glutamate + NADP+ + H2O <=> 2-Oxoglutarate + Ammonia + NADPH + H+ (R00248, EC 1.4.1.13). Catalysed by glutamate synthase (NADPH) large chain: K3F53_03455.
  L-Glutamine => L-Glutamate. 2 L-Glutamate + NADP+ <=> L-Glutamine + 2-Oxoglutarate + NADPH + H+ (R00114, EC 1.4.1.13). Catalysed by glutamate synthase (NADPH) large chain: K3F53_03455.
  CO2 => HCO3-. HCO3- + H+ <=> CO2 + H2O (R10092, EC 4.2.1.1). Catalysed by carbonic anhydrase: K3F53_01555.
  Hydroxylamine => Ammonia. Ammonia + NAD+ + H2O <=> Hydroxylamine + NADH + H+ (R00143, EC 1.7.99.1). Catalysed by hydroxylamine reductase: hcp (K3F53_07470).
  2-Nitropropane => Nitrite. Ethylnitronate + Oxygen + Reduced FMN <=> Acetaldehyde + Nitrite + FMN + H2O (R00025, EC 1.13.12.16). Catalysed by nitronate monooxygenase: K3F53_09005.
